One subsystem of iMK735 (YeastsModels), a genome-scale metabolic model of Yarrowia lipolytica CLIB122: 23 reactions.

- 2 Octaprenyl 6 hydroxyphenol 5 repeating units [cytosol] <-> 2 Octaprenyl 6 hydroxyphenol 5 repeating units [nucleus]. 2 Octaprenyl 6 hydroxyphenol nuclear transport, no gene assigned.
- 2 Octaprenyl 6 methoxyphenol 5 repeating units [cytosol] <-> 2 Octaprenyl 6 methoxyphenol 5 repeating units [nucleus]. 2 Octaprenyl 6 methoxyprenol nuclear transport, no gene assigned.
- S Adenosyl L homocysteine [cytosol] <-> S Adenosyl L homocysteine [nucleus]. S adenosyl L homocysteine nuclear transport, no gene assigned.
- 2 Oxoglutarate [cytosol] + H [cytosol] <-> 2 Oxoglutarate [nucleus] + H [nucleus]. 2 oxoglutarate nuclear transport via proton symport, no gene assigned.
- S Adenosyl L methionine [cytosol] <-> S Adenosyl L methionine [nucleus]. S adenosyl L methionine nuclear transport, no gene assigned.
- L Aspartate [cytosol] + H [cytosol] <-> L Aspartate [nucleus] + H [nucleus]. aspartate nuclear transport via proton symport, no gene assigned.
- N Carbamoyl L aspartate [nucleus] <-> N Carbamoyl L aspartate [cytosol]. N carbomoyl L aspartate transport diffusion, no gene assigned.
- Carbamoyl phosphate [cytosol] <-> Carbamoyl phosphate [nucleus]. carbamoyl phosphate nuclear transport via diffusion, no gene assigned.
- CDP [cytosol] <-> CDP [nucleus]. CDP nuclear transport, no gene assigned.
- CO2 [nucleus] <-> CO2 [cytosol]. CO2 nuclear transport via diffusion, no gene assigned.
- dADP [cytosol] <-> dADP [nucleus]. DADP nuclear transport, no gene assigned.
- dCDP [cytosol] <-> dCDP [nucleus]. dCDP nuclear transport, no gene assigned.
- dGDP [cytosol] <-> dGDP [nucleus]. dGDP nuclear transport, no gene assigned.
- S Dihydroorotate [cytosol] <-> S Dihydroorotate [nucleus]. S Dihydrooroate nuclear transport, no gene assigned.
- dUMP [cytosol] <-> dUMP [nucleus]. dUMP nuclear transport, no gene assigned.
- GDP [cytosol] <-> GDP [nucleus]. GDP nuclear transport, no gene assigned.
- L Glutamine [cytosol] + H [cytosol] <-> L Glutamine [nucleus] + H [nucleus]. glutamine nuclear transport via proton symport, no gene assigned.
- L Glutamate [cytosol] + H [cytosol] <-> L Glutamate [nucleus] + H [nucleus]. glutamate nuclear transport via proton symport, no gene assigned.
- H2O [nucleus] <-> H2O [cytosol]. H2O transport nuclear, no gene assigned.
- H [cytosol] + Phosphate [cytosol] <-> H [nucleus] + Phosphate [nucleus]. phosphate nuclear transport via proton symport, no gene assigned.
- phosphatidyl 1D myo inositol yeast specific [cytosol] <-> phosphatidyl 1D myo inositol yeast specific [nucleus]. phosphatidyl 1D myo insoitol nuclear transport yeast specific, no gene assigned.
- phosphatidyl 1D myo 4 inositol yeast specific [cytosol] <-> phosphatidyl 1D myo 4 inositol yeast specific [nucleus]. phosphatidyl 1D myo 4 inositol nuclear transport yeast specific, no gene assigned.
- UMP [cytosol] <-> UMP [nucleus]. UMP nuclear transport, no gene assigned.

Subsystem: Transport  Nuclear